# Msl3
Organism: Rattus norvegicus (translated from human by orthology)
Identifier: A0A8I6A9H7

Regulation collected from pathway and interaction resources:
- Myc (Myc proto-oncogene protein) inhibits Msl3 [SPIKE; PMID 17093053]
- E2f4 regulates transcription of Msl3 [HTRIdb; PMID 17531812]
- Foxp3 regulates transcription of Msl3 [HTRIdb; PMID 20554955]
- Binding partners, no direction known: Msl1 [HINT, Lit-BM-17; PMID 16227571, 21217699, 33961781, 20479123, 26186194]